WRKY28 targets
Arabidopsis thaliana, PlantRegMap

Transcription factor gene: AT4G18170
Family: WRKY
Product: WRKY DNA-binding protein 28
Method: promoter motif matches that lie in conserved elements or pass the FunTFBS conservation filter

Targets with a functional binding site (FunTFBS) (122):
AT1G71200, AT1G69450, OCT2, mtHsc70-1, SULTR1;1, GER2, AT1G69520, DFR, AT1G62320, SUT2, AMT1;3, RHS19, AT1G68940, AT4G23970, EML3, IWS1, AT5G24790, AT1G05700, AT5G40275, ALPHA DOX2, CPC, IOS1, AT1G15530, WOX4, ZIP8,
UREG, AT4G16563, AT2G17760, AT2G30020, HXK3, AT1G74790, MEE39, CNGC17, AT5G05230, WAKL2, AT1G63230, VSR5, AT3G48570, STT3A, AT4G28380, MIR157c, AT3G57760, AT5G20045, AT1G21380, WRKY9, AT3G22020, AT1G64380, AT3G12020, AT5G44090, YSL8,
IIL1, RIN4, PYD2, AT1G72220, AT1G80450, LUT2, CAM2, AT4G10465, AT3G15240, AT2G37780, EP3, AT5G08310, CLE17, AT5G13030, AT3G05390, AT5G54860, AT1G61270, AT5G16210, WRKY15, AT5G54700, OBE1, NUDX25, WRKY29, AT1G34750, AT3G24610,
AT3G03500, NCS1, AT5G15870, AT1G23560, AT3G23175, AT1G33840, RLK4, LYK5, AT3G47110, AT1G72200, AUD1, SPPL4, AT2G30100, AT2G21550, MEE16, WAVH2, ALG10, AT5G17820, SP1L3, AT2G39518, PSY1, STOP1, GER1, AT4G24290, GSO1,
CB5-E, AT1G29290, AT3G60200, AT5G07040, AT1G06840, AT3G62120, CERK1, AKR4C10, AT4G27852, CAM3, AT3G47670, AT1G59960, AT1G07473, AT2G21840, AT1G59970, AT1G33340, AT1G07476, AT2G43620, UPS1, NUDT5, LACS4, ATMND1

Targets with a motif in a conserved element (235):
3BETAHSD/D1, AAE18, ACA1, AGO7, AMT1;1, ARFD1A, ASE1, AT1G02600, AT1G05450, AT1G06135, AT1G07160, AT1G07170, AT1G12760, AT1G12990, AT1G13000, AT1G13310, AT1G13550, AT1G15370, AT1G16100, AT1G17850, AT1G17860, AT1G19380, AT1G20640, AT1G23840, AT1G26200,
AT1G26690, AT1G26773, AT1G27350, AT1G30680, AT1G44160, AT1G48200, AT1G48640, AT1G49032, AT1G51850, AT1G52200, AT1G53163, AT1G55450, AT1G55460, AT1G57700, AT1G59740, AT1G59910, AT1G63660, AT1G65720, AT1G76970, AT1G77765, AT1G78530, AT1G78830, AT2G03810, AT2G05160, AT2G13665,
AT2G23200, AT2G23520, AT2G23700, AT2G28200, AT2G28450, AT2G28460, AT2G28770, AT2G30300, AT2G32600, AT2G33950, AT2G34330, AT2G34350, AT2G35880, AT2G41120, AT2G41640, AT2G42060, AT2G43760, AT2G44220, AT2G47630, AT3G01920, AT3G03000, AT3G06142, AT3G09960, AT3G13175, AT3G13525,
AT3G22410, AT3G24518, AT3G26440, AT3G26910, AT3G27150, AT3G28480, AT3G29034, AT3G29430, AT3G47380, AT3G49130, AT3G49400, AT3G49410, AT3G51360, AT3G53080, AT3G53770, AT3G55840, AT3G56410, AT3G61200, AT3G62220, AT4G01380, AT4G02250, AT4G03260, AT4G13500, AT4G15670, AT4G16710,
AT4G20770, AT4G22530, AT4G23610, AT4G24320, AT4G27480, AT4G29240, AT4G30640, AT4G32870, AT4G33040, AT4G36500, AT4G38820, AT4G40011, AT5G07150, AT5G07360, AT5G22840, AT5G23340, AT5G25920, AT5G28660, AT5G41100, AT5G42440, AT5G45670, AT5G46510, AT5G47740, AT5G48370, AT5G50630,
AT5G52140, AT5G53030, AT5G53050, AT5G53080, AT5G53486, AT5G55131, AT5G57230, AT5G59700, AT5G59990, AT5G61560, AT5G62150, AT5G62420, AT5G64830, AT5G67410, ATB' GAMMA, ATFP8, ATL15, ATMG00150, ATMYC1, ATSYTF, BAK1, CHIA, CK1, CML42, CNGC3,
CNX5, CPK6, CRK26, CSLB01, CYCD3;3, CYP705A27, CYP705A6, CYP706A1, DAF1, DUR, EMB2024, ENGase85A, EXO70C2, EXO70H4, EXPA8, FBW2, FH8, FRU, GCS1, GLP5, HB24, IDD12, IDL1, IPK2a, ISU1,
Kin3, LOG4, LUL4, LURP1, LYK4, MED6, MEK1, MMD1, MORF4, MTN1, NAC101, NAK, NGA1, NHL3, NHO1, NHX4, NiaP, NIP3;1, NIP5;1, NPR4, P4H5, PDE337, pEARLI4, petB, PHF1,
PHO2, PIP5K3, PIRL1, PLL2, PLL3, PP2C5, PROT2, psbH, psbN, PUB17, PUB22, PYL7, rbcL, RBL6, RGF1, SDR5, SNX2a, SPHK2, SPL1, TO1, TPC1, TT8, TTL3, TTL4, UVR8,
UXS6, VIK, VSR6, WAG1, WAKL6, WRKY42, WRKY50, XT2, XTH18, ZIP2
